Purine metabolism in Rickettsia philipii (strain 364D)
Subsystem of Path2Models BMID000000140990, a genome-scale metabolic model of Rickettsia philipii (strain 364D). It holds 27 reactions and 23 genes.
The model assigns no subsystems; reactions are grouped by the KEGG pathway of their KEGG reaction, so a group may be only a fragment of its pathway. Arrows are two-way because the pipeline did not curate directions.

reaction | equation | compartment | EC | gene rule | PMID
MNXR55861_i: ATP:D-ribose-5-phosphate diphosphotransferase | H(+) + AMP + 5-phosphoribosyl diphosphate <=> ATP + D-ribose 5-phosphate | intracellular | 2.7.6.1 | RSA_00680 | -
MNXR4425_i: 1-(5-Phosphoribosyl)-5-amino-4-carboxyimidazole:L-aspartate ligase (ADP-forming) | H(+) + (2S)-2-[5-amino-1-(5-O-phosphonato-beta-D-ribosyl)imidazole-4-carboxamido]succinate + ADP + phosphate <=> ATP + L-aspartate(1-) + 5-amino-1-(5-phosphonato-D-ribosyl)imidazole-4-carboxylate | intracellular | 6.3.2.6 | RSA_01610 | -
MNXR883_i: ATP:ADP phosphatransferase | ATP + ADP <=> ATP + ADP | intracellular | 2.4.2.12, 2.7.4.6, 3.6.4.10 | RSA_00470 | -
MNXR55886_i: 2'-Deoxyadenosine 5'-diphosphate:oxidized-thioredoxin 2'-oxidoreductase | thioredoxin + ADP <=> thioredoxin disulfide + H2O + dADP | intracellular | 1.17.4.1 | RSA_03620 or RSA_03630 | -
MNXR55765_i: ATP:dADP phosphotransferase | ATP + dADP <=> dATP + ADP | intracellular | 2.7.4.6 | RSA_00470 | -
MNXR14582_i: Deoxyadenosine 5'-triphosphate:DNA deoxynucleotidyltransferase (DNA-directed) | diphosphate(3-) + DNA <=> dATP + DNA | intracellular | 2.7.7.7 | RSA_01160 or RSA_01310 or RSA_03230 or RSA_06190 or RSA_06625 or RSA_06665 or RSA_07340 or RSA_07430 | -
MNXR59224_i: dATP:pyruvate 2-O-phosphotransferase | pyruvate + dATP <=> H(+) + dADP + phosphoenolpyruvate | intracellular | 2.7.1.40 | RSA_00470 | -
MNXR55198_i: ATP:dAMP phosphotransferase | dADP + ADP <=> ATP + dAMP | intracellular | 2.7.4.11, 2.7.4.3 | RSA_05480 | -
MNXR4545_i: ATP:pyruvate 2-O-phosphotransferase | pyruvate + ATP <=> H(+) + ADP + phosphoenolpyruvate | intracellular | 2.7.1.40 | RSA_00470 | -
MNXR59149_i: GTP:pyruvate 2-O-phosphotransferase | H(+) + pyruvate + GTP <=> H(+) + GDP(2-) + phosphoenolpyruvate | intracellular | 2.7.1.40 | RSA_00470 | -
MNXR55888_i: 2'-Deoxyguanosine 5'-diphosphate:oxidized-thioredoxin 2'-oxidoreductase | thioredoxin + GDP(2-) <=> thioredoxin disulfide + H2O + dGDP | intracellular | 1.17.4.1 | RSA_03620 or RSA_03630 | -
MNXR55214_i: ATP:dGMP phosphotransferase | dGDP + ADP <=> ATP + dGMP(2-) | intracellular | 2.7.4.12, 2.7.4.8 | RSA_06570 | -
MNXR55762_i: ATP:dGDP phosphotransferase | H(+) + ATP + dGDP <=> dGTP(3-) + ADP | intracellular | 2.7.4.6 | RSA_00470 | -
MNXR14583_i: Deoxyguanosine 5'-triphosphate:DNA deoxynucleotidyltransferase (DNA-directed) | diphosphate(3-) + DNA <=> dGTP(3-) + DNA | intracellular | 2.7.7.7 | RSA_01160 or RSA_01310 or RSA_03230 or RSA_06190 or RSA_06625 or RSA_06665 or RSA_07340 or RSA_07430 | -
MNXR3905_i: dGTP triphosphohydrolase | H2O + dGTP(3-) <=> H(+) + triphosphate(4-) + 2'-deoxyguanosine | intracellular | 3.1.5.1 | RSA_00520 | -
MNXR59293_i: dGTP:pyruvate 2-O-phosphotransferase | pyruvate + dGTP(3-) <=> H(+) + dGDP + phosphoenolpyruvate | intracellular | 2.7.1.40 | RSA_00470 | -
MNXR55568_i: ATP:GMP phosphotransferase | H(+) + GMP(3-) + ATP <=> GDP(2-) + ADP | intracellular | 2.7.4.8 | RSA_06570 | -
MNXR59154_i: polyribonucleotide:phosphate guanylyltransferase | A 3'-phosphopolynucleotide + phosphate <=> GDP(2-) + A 3'-phosphopolynucleotide | intracellular | 2.7.7.8 | RSA_03690 | -
MNXR59152_i: polyribonucleotide:phosphate adenylyltransferase | A 3'-phosphopolynucleotide + phosphate <=> A 3'-phosphopolynucleotide + ADP | intracellular | 2.7.7.8 | RSA_03690 | -
MNXR59150_i: ATP:polynucleotide adenylyltransferase | ATP + A 3'-phosphopolynucleotide <=> diphosphate(3-) + A 3'-phosphopolynucleotide | intracellular | 2.7.7.19, 2.7.7.48, 2.7.7.6 | RSA_00980 or RSA_00985 or RSA_04885 or RSA_05465 | -
MNXR59156_i: GTP:RNA guanylyltransferase (DNA-directed) | A 3'-phosphopolynucleotide + GTP <=> diphosphate(3-) + A 3'-phosphopolynucleotide | intracellular | 2.7.7.48, 2.7.7.6 | RSA_00980 or RSA_00985 or RSA_04885 or RSA_05465 | -
MNXR55757_i: ATP:GDP phosphotransferase | H(+) + GTP + ADP <=> ATP + GDP(2-) | intracellular | 2.7.4.6, 2.7.4.8 | RSA_00470 | -
MNXR479_i: ATP:AMP phosphotransferase | AMP + ATP <=> 2 ADP | intracellular | 2.7.4.3 | RSA_05480 | -
MNXR55766_i: ATP:IDP phosphotransferase | H(+) + ATP + IDP <=> ITP(3-) + ADP | intracellular | 2.7.4.6 | RSA_00470 | -
MNXR55609_i: guanosine 3'-diphosphate 5'-triphosphate 5'-phosphohydrolase | 2 H(+) + guanosine 3',5'-bis(diphosphate) + phosphate <=> H(+) + guanosine 3'-diphosphate 5'-triphosphate + H2O | intracellular | 3.6.1.11, 3.6.1.40 | RSA_02170 | -
MNXR55758_i: ATP:dIDP phosphotransferase | dIDP + ATP <=> dITP + ADP | intracellular | 2.7.4.6 | RSA_00470 | -
MNXR513_i: ATP:adenylylsulfate 3'-phosphotransferase | H(+) + 3'-phosphoadenosine-5'-phosphosulfate + ADP <=> adenosine 5'-phosphosulfate + ATP | intracellular | 2.7.1.25 | RSA_02210 | -

Genes: RSA_00680, RSA_03620, RSA_03630, RSA_01610, RSA_03690, RSA_00980, RSA_00985, RSA_04885, RSA_05465, RSA_01160, RSA_01310, RSA_03230, RSA_06190, RSA_06625, RSA_06665, RSA_07340, RSA_07430, RSA_00470, RSA_05480, RSA_06570, RSA_02170, RSA_00520, RSA_02210